# Protein biosynthesis > ribosome biogenesis > rRNA biosynthesis > post-transcriptional rRNA modification > pseudouridylation > H/ACA small nucleolar ribonucleoprotein (snoRNP) rRNA pseudouridylation complex > core component Nop10

Organism: Fragaria vesca
Source: MapMan bin assignment (PLAZA 5.0)

Genes assigned to this bin (1):
- FvH4_2g21220

Identifier: 17.1.1.2.2.1.3
Parent bin: Protein biosynthesis > ribosome biogenesis > rRNA biosynthesis > post-transcriptional rRNA modification > pseudouridylation > H/ACA small nucleolar ribonucleoprotein (snoRNP) rRNA pseudouridylation complex
